Organism: Capsicum annuum
Source: MapMan bin assignment (PLAZA 5.0)

Genes assigned to this bin (1):
- CAN.G1252.7

MapMan bin: Protein modification > targeting peptide maturation > endomembrane system > SPC endoplasmic signal peptidase complex > component SPCs2
Identifier: 18.11.1.1.3
Parent bin: Protein modification > targeting peptide maturation > endomembrane system > SPC endoplasmic signal peptidase complex
